Prupe.3G283200 targets
Prunus persica, PlantRegMap

Method: promoter scan with the factor's binding motif, no further support

Genes with the motif in their promoter (235):
Prupe.1G006400, Prupe.1G006600, Prupe.1G017800, Prupe.1G076500, Prupe.1G080000, Prupe.1G102300, Prupe.1G120000, Prupe.1G120100, Prupe.1G121200, Prupe.1G130100, Prupe.1G130200, Prupe.1G166700, Prupe.1G173600, Prupe.1G186900, Prupe.1G222000, Prupe.1G222300, Prupe.1G239300, Prupe.1G245100, Prupe.1G245700, Prupe.1G269900, Prupe.1G284100, Prupe.1G285100, Prupe.1G287800, Prupe.1G294100, Prupe.1G297300,
Prupe.1G302600, Prupe.1G305000, Prupe.1G305200, Prupe.1G305300, Prupe.1G314400, Prupe.1G321700, Prupe.1G323600, Prupe.1G335800, Prupe.1G352000, Prupe.1G360100, Prupe.1G360600, Prupe.1G369300, Prupe.1G383900, Prupe.1G387700, Prupe.1G389100, Prupe.1G396500, Prupe.1G413000, Prupe.1G420200, Prupe.1G430300, Prupe.1G441500, Prupe.1G447800, Prupe.1G449500, Prupe.1G472100, Prupe.1G475100, Prupe.1G475800,
Prupe.1G477000, Prupe.1G488200, Prupe.1G493200, Prupe.1G502900, Prupe.1G503100, Prupe.1G513100, Prupe.1G543200, Prupe.1G551300, Prupe.1G566300, Prupe.1G566500, Prupe.1G570000, Prupe.1G585900, Prupe.2G052000, Prupe.2G107700, Prupe.2G116600, Prupe.2G141600, Prupe.2G152300, Prupe.2G179800, Prupe.2G182200, Prupe.2G190400, Prupe.2G191200, Prupe.2G201700, Prupe.2G203900, Prupe.2G222800, Prupe.2G233400,
Prupe.2G268100, Prupe.2G272600, Prupe.2G304300, Prupe.3G003800, Prupe.3G006700, Prupe.3G012900, Prupe.3G026100, Prupe.3G032900, Prupe.3G056900, Prupe.3G062700, Prupe.3G066200, Prupe.3G068300, Prupe.3G070500, Prupe.3G082500, Prupe.3G090800, Prupe.3G096600, Prupe.3G128000, Prupe.3G128800, Prupe.3G129100, Prupe.3G129800, Prupe.3G183200, Prupe.3G183600, Prupe.3G188800, Prupe.3G189100, Prupe.3G189300,
Prupe.3G227000, Prupe.3G252600, Prupe.3G264300, Prupe.3G291100, Prupe.3G292700, Prupe.3G297800, Prupe.3G307200, Prupe.3G308000, Prupe.3G314700, Prupe.4G010500, Prupe.4G010600, Prupe.4G030300, Prupe.4G067700, Prupe.4G069700, Prupe.4G079600, Prupe.4G097000, Prupe.4G111100, Prupe.4G111200, Prupe.4G112000, Prupe.4G121900, Prupe.4G122100, Prupe.4G165700, Prupe.4G173700, Prupe.4G186300, Prupe.4G220800,
Prupe.4G225400, Prupe.4G250200, Prupe.4G288300, Prupe.5G041100, Prupe.5G073100, Prupe.5G074800, Prupe.5G076000, Prupe.5G076600, Prupe.5G116100, Prupe.5G128300, Prupe.5G154800, Prupe.5G155500, Prupe.5G160800, Prupe.5G164500, Prupe.5G164900, Prupe.5G167000, Prupe.5G171600, Prupe.5G183300, Prupe.5G183800, Prupe.5G205100, Prupe.5G208600, Prupe.5G225900, Prupe.5G245400, Prupe.6G026500, Prupe.6G043100,
Prupe.6G047000, Prupe.6G049500, Prupe.6G049600, Prupe.6G055300, Prupe.6G057400, Prupe.6G066000, Prupe.6G069800, Prupe.6G070200, Prupe.6G104400, Prupe.6G114200, Prupe.6G131500, Prupe.6G146300, Prupe.6G150500, Prupe.6G204700, Prupe.6G251900, Prupe.6G257900, Prupe.6G259400, Prupe.6G260300, Prupe.6G270300, Prupe.6G275800, Prupe.6G277800, Prupe.6G277900, Prupe.6G278100, Prupe.6G293300, Prupe.6G295900,
Prupe.6G349500, Prupe.6G351900, Prupe.7G045200, Prupe.7G045300, Prupe.7G081100, Prupe.7G081700, Prupe.7G093800, Prupe.7G113400, Prupe.7G131200, Prupe.7G132500, Prupe.7G133100, Prupe.7G142100, Prupe.7G146000, Prupe.7G163000, Prupe.7G170500, Prupe.7G183400, Prupe.7G191400, Prupe.7G204900, Prupe.7G207400, Prupe.7G223000, Prupe.7G230500, Prupe.7G230600, Prupe.7G234600, Prupe.7G247500, Prupe.7G256800,
Prupe.7G267900, Prupe.7G269400, Prupe.7G269900, Prupe.8G038500, Prupe.8G040100, Prupe.8G087900, Prupe.8G098500, Prupe.8G108700, Prupe.8G109000, Prupe.8G121600, Prupe.8G133900, Prupe.8G134400, Prupe.8G138300, Prupe.8G145300, Prupe.8G164400, Prupe.8G172900, Prupe.8G184700, Prupe.8G200900, Prupe.8G210000, Prupe.8G210200, Prupe.8G210300, Prupe.8G211400, Prupe.8G213500, Prupe.8G215000, Prupe.8G218300,
Prupe.8G218400, Prupe.8G232800, Prupe.8G246000, Prupe.8G246100, Prupe.8G249300, Prupe.8G251100, Prupe.8G255600, Prupe.8G261100, Prupe.8G267300, Prupe.I004700
